NRP1: predicted functional interactions
Reactome functional interaction network. Organism: Homo sapiens.

- NRP1 has a predicted functional interaction (classifier score) with AGER (0.89), BSG (0.91), FLNA (0.91), GIPC1 (0.91), NRP2 (0.93), PLXNB1 (0.89), PLXND1 (0.94), PTK7 (0.89), RAB11A (0.91), RET (0.89).